LOC_Os06g06900 targets
Oryza sativa Japonica Group, PlantRegMap

Family: bHLH
Method: promoter motif matches that lie in conserved elements or pass the FunTFBS conservation filter

Targets with a functional binding site (FunTFBS) (21):
LOC_Os01g65920 LOC_Os02g04260 LOC_Os02g04270 LOC_Os02g14855 LOC_Os02g14860 LOC_Os03g19120 LOC_Os03g33500 LOC_Os03g48490 LOC_Os03g55800 LOC_Os05g47560 LOC_Os05g49300 LOC_Os06g42790 LOC_Os07g01060 LOC_Os07g18580 LOC_Os08g29600 LOC_Os09g27210 LOC_Os10g03750 LOC_Os10g31050 LOC_Os11g04690 LOC_Os11g41230 LOC_Os12g25950

Targets with a motif in a conserved element (132):
LOC_Os04g49940, LOC_Os07g20580, LOC_Os01g53430, LOC_Os10g28680, LOC_Os01g55940, LOC_Os03g58480, LOC_Os02g16550, LOC_Os03g17230, LOC_Os05g43850, LOC_Os03g45344, LOC_Os07g43390, LOC_Os03g59670, LOC_Os03g12860, LOC_Os02g03810, LOC_Os08g03290, LOC_Os08g36490, LOC_Os09g03310, LOC_Os04g33260, LOC_Os02g13970, LOC_Os02g27000, LOC_Os01g64970, LOC_Os03g19390, LOC_Os07g42750, LOC_Os07g39310, LOC_Os03g11140,
LOC_Os11g32759, LOC_Os01g59150, LOC_Os10g25260, LOC_Os04g58720, LOC_Os02g32550, LOC_Os06g51460, LOC_Os10g41760, LOC_Os10g40550, LOC_Os08g44370, LOC_Os08g41280, LOC_Os09g28530, LOC_Os10g13550, LOC_Os11g32650, LOC_Os02g26120, LOC_Os03g44380, LOC_Os10g39760, LOC_Os02g51670, LOC_Os02g32440, LOC_Os05g38810, LOC_Os02g33740, LOC_Os08g41680, LOC_Os04g14510, LOC_Os03g52090, LOC_Os03g32314, LOC_Os12g39980,
LOC_Os03g55100, LOC_Os07g07620, LOC_Os10g40555, LOC_Os01g49940, LOC_Os10g25660, LOC_Os03g13810, LOC_Os03g22270, LOC_Os12g30450, LOC_Os07g04220, LOC_Os04g14520, LOC_Os01g08700, LOC_Os02g21090, LOC_Os03g26791, LOC_Os01g38590, LOC_Os01g61590, LOC_Os03g19400, LOC_Os01g08150, LOC_Os02g57610, LOC_Os01g10180, LOC_Os11g33050, LOC_Os01g68210, LOC_Os03g30570, LOC_Os05g02230, LOC_Os07g37000, LOC_Os01g10195,
LOC_Os01g53140, LOC_Os05g05600, LOC_Os05g34950, LOC_Os05g44300, LOC_Os04g13150, LOC_Os12g37100, LOC_Os04g10650, LOC_Os03g54030, LOC_Os09g32250, LOC_Os03g62340, LOC_Os04g38890, LOC_Os08g23200, LOC_Os05g07940, LOC_Os10g41780, LOC_Os02g37830, LOC_Os04g20360, LOC_Os06g33940, LOC_Os04g55620, LOC_Os01g69240, LOC_Os09g19640, LOC_Os11g07912, LOC_Os03g02400, LOC_Os05g19490, LOC_Os01g66330, LOC_Os04g44230,
LOC_Os10g33770, LOC_Os12g08770, LOC_Os05g50930, LOC_Os08g23330, LOC_Os09g32240, LOC_Os05g43140, LOC_Os01g69250, LOC_Os11g39850, LOC_Os03g52970, LOC_Os01g27530, LOC_Os07g29660, LOC_Os03g49800, LOC_Os06g14750, LOC_Os03g46740, LOC_Os10g22850, LOC_Os10g20720, LOC_Os02g19990, LOC_Os12g30444, LOC_Os11g32859, LOC_Os08g40930, LOC_Os12g17310, LOC_Os04g51370, LOC_Os12g37660, LOC_Os01g10610, LOC_Os03g02890,
LOC_Os01g45350, LOC_Os06g23810, LOC_Os05g04050, LOC_Os02g34560, LOC_Os07g39700, LOC_Os08g38220, LOC_Os02g13555
